EMBL GEMs Massilia niastensis DSM 21313: Lipids
Organism: Massilia niastensis DSM 21313
6 reactions and 4 genes.
The model file names no subsystems; reactions are grouped by the subsystem or pathway that their identifiers have in BiGG, VMH, KEGG or MetaCyc, so a group may be only a fragment of its pathway.

reaction | equation | compartment | EC | gene rule | PMID
ACACT5r_1: Acetyl CoA C acyltransferase  decanoyl CoA | Acetyl-CoA + Decanoyl CoA <=> 3-Oxododecanoyl-CoA + CoA | cytosol | 2.3.1.16 | WP_020653698.1 | -
ACACT6r_1: Acetyl CoA C acyltransferase  dodecanoyl CoA | Acetyl-CoA + Dodecanoyl CoA n C120CoA <=> 3-Oxotetradecanoyl-CoA + CoA | cytosol | - | WP_020653698.1 | -
ACOAD20: Acyl CoA dehydrogenase  2 methylbutnoyl CoA | O2 + 2 2-Methylbutanoyl-CoA => 2 H2O + 2 Trans-2-Methylbut-2-enoyl-CoA | cytosol | 1.3.99.2 | WP_020654873.1 or WP_026355172.1 | -
ACOAD4_1: Acyl CoA dehydrogenase  decanoyl CoA | NAD+ + Decanoyl CoA <=> Trans-Dec-2-enoyl-CoA + H+ + NADH | cytosol | 1.1.1, 1.3.99.3 | WP_026355172.1 | -
ACOAD5_1: Acyl CoA dehydrogenase  dodecanoyl CoA | NAD+ + Dodecanoyl CoA n C120CoA <=> H+ + NADH + Trans Dodec 2 enoyl CoA | cytosol | - | WP_026355172.1 | -
HACOADr: 3 hydroxyacyl CoA dehydrogenase | NAD+ + 3-Hydroxy-2-methylpropanoate => H+ + NADH + S Methylmalonate semialdehyde | cytosol | - | WP_020653697.1 | -